AMP biosynthesis via de novo pathway in Chlamydomonas schloesseri

Class: Purine metabolism. Proteins placed by automatic annotation (unreviewed entries).

Sub-pathway: AMP from IMP
Step 1 of 2: adenylosuccinate synthase (EC 6.3.4.4). Genes: PURA (HYH02_014042, A0A835VU81)
  IMP + L-aspartate + GTP = N(6)-(1,2-dicarboxyethyl)-AMP + GDP + phosphate + 2 H(+) [RHEA:15753]
Step 2 of 2: adenylosuccinate lyase (EC 4.3.2.2). Genes: HYH02_010490 (A0A835W755)
  N(6)-(1,2-dicarboxyethyl)-AMP = fumarate + AMP [RHEA:16853]
  (2S)-2-[5-amino-1-(5-phospho-beta-D-ribosyl)imidazole-4-carboxamido]succinate = 5-amino-1-(5-phospho-beta-D-ribosyl)imidazole-4-carboxamide + fumarate [RHEA:23920]
